L-serine biosynthesis in Aspergillus tubingensis CBS 134.48

Class: Amino-acid biosynthesis. Proteins placed by automatic annotation (unreviewed entries).

Sub-pathway: L-serine from 3-phospho-D-glycerate
Step 1 of 3: phosphoglycerate dehydrogenase (EC 1.1.1.95); 2-oxoglutarate reductase (EC 1.1.1.399). Genes: ASPTUDRAFT_122288 (A0A1L9N595)
  (2R)-3-phosphoglycerate + NAD(+) = 3-phosphooxypyruvate + NADH + H(+) [RHEA:12641]
  (R)-2-hydroxyglutarate + NAD(+) = 2-oxoglutarate + NADH + H(+) [RHEA:49612]
Step 2 of 3: phosphoserine transaminase (EC 2.6.1.52). Genes: ASPTUDRAFT_53329 (A0A1L9N9X4)
  O-phospho-L-serine + 2-oxoglutarate = 3-phosphooxypyruvate + L-glutamate [RHEA:14329]
  4-(phosphooxy)-L-threonine + 2-oxoglutarate = (R)-3-hydroxy-2-oxo-4-phosphooxybutanoate + L-glutamate [RHEA:16573]

Not placed at a step:
Other members. Genes: ASPTUDRAFT_123428 (A0A1L9N283)
